A KEGG organism pathway
Organism: Vidua chalybeata (village indigobird) (Eukaryotes > Animals > Birds > Passeriformes)
Genes are placed on KEGG's reference pathway by orthology. The organism may not use every step.
Only part of this genome's gene assignments is listed here.

Reaction sequence 1
Step 1: Palmitoyl-CoA => trans-Hexadec-2-enoyl-CoA. Palmitoyl-CoA + FAD <=> trans-Hexadec-2-enoyl-CoA + FADH2 (R01279, EC 1.3.3.6, 1.3.8.7, 1.3.8.8). Catalysed by acyl-CoA oxidase: ACOX3 (128786791), ACOX1 (128797783); acyl-CoA dehydrogenase: 128782727, ACADM (128792560); long-chain-acyl-CoA dehydrogenase: ACADL (128790363).
Step 2: trans-Hexadec-2-enoyl-CoA <=> (S)-3-Hydroxyhexadecanoyl-CoA. (S)-3-Hydroxyhexadecanoyl-CoA <=> trans-Hexadec-2-enoyl-CoA + H2O (R04738, EC 4.2.1.17). Catalysed by enoyl-CoA hydratase: ECHS1 (128791609); enoyl-CoA hydratase / 3-hydroxyacyl-CoA dehydrogenase / 3,2-trans-enoyl-CoA isomerase: EHHADH (128793183); enoyl-CoA hydratase / long-chain 3-hydroxyacyl-CoA dehydrogenase: HADHA (128785154).
Step 3: (S)-3-Hydroxyhexadecanoyl-CoA <=> 3-Oxopalmitoyl-CoA. (S)-3-Hydroxyhexadecanoyl-CoA + NAD+ <=> 3-Oxopalmitoyl-CoA + NADH + H+ (R04737, EC 1.1.1.211, 1.1.1.35). Catalysed by 3-hydroxyacyl-CoA dehydrogenase: HADH (128787391); enoyl-CoA hydratase / 3-hydroxyacyl-CoA dehydrogenase / 3,2-trans-enoyl-CoA isomerase: EHHADH; enoyl-CoA hydratase / long-chain 3-hydroxyacyl-CoA dehydrogenase: HADHA.
Step 4: 3-Oxopalmitoyl-CoA <=> Tetradecanoyl-CoA + Acetyl-CoA. Tetradecanoyl-CoA + Acetyl-CoA <=> CoA + 3-Oxopalmitoyl-CoA (R03991, EC 2.3.1.16). Catalysed by acetyl-CoA acyltransferase 2: ACAA2 (128782151); acetyl-CoA acyltransferase: HADHB (128785160); acetyl-CoA acyltransferase 1: ACAA1 (128793929).
Step 5: Tetradecanoyl-CoA => trans-Tetradec-2-enoyl-CoA. Tetradecanoyl-CoA + FAD <=> trans-Tetradec-2-enoyl-CoA + FADH2 (R03990, EC 1.3.3.6, 1.3.8.7, 1.3.8.8). Catalysed by acyl-CoA oxidase: ACOX3, ACOX1; acyl-CoA dehydrogenase: 128782727, ACADM; long-chain-acyl-CoA dehydrogenase: ACADL.
Step 6: trans-Tetradec-2-enoyl-CoA <=> (S)-3-Hydroxytetradecanoyl-CoA. (S)-3-Hydroxytetradecanoyl-CoA <=> trans-Tetradec-2-enoyl-CoA + H2O (R04740, EC 4.2.1.17). Catalysed by enoyl-CoA hydratase: ECHS1; enoyl-CoA hydratase / 3-hydroxyacyl-CoA dehydrogenase / 3,2-trans-enoyl-CoA isomerase: EHHADH; enoyl-CoA hydratase / long-chain 3-hydroxyacyl-CoA dehydrogenase: HADHA.
Step 7: (S)-3-Hydroxytetradecanoyl-CoA <=> 3-Oxotetradecanoyl-CoA. (S)-3-Hydroxytetradecanoyl-CoA + NAD+ <=> 3-Oxotetradecanoyl-CoA + NADH (R04739, EC 1.1.1.211, 1.1.1.35). Catalysed by 3-hydroxyacyl-CoA dehydrogenase: HADH; enoyl-CoA hydratase / 3-hydroxyacyl-CoA dehydrogenase / 3,2-trans-enoyl-CoA isomerase: EHHADH; enoyl-CoA hydratase / long-chain 3-hydroxyacyl-CoA dehydrogenase: HADHA.
Step 8: 3-Oxotetradecanoyl-CoA <=> Lauroyl-CoA + Acetyl-CoA. Lauroyl-CoA + Acetyl-CoA <=> CoA + 3-Oxotetradecanoyl-CoA (R03858, EC 2.3.1.16). Catalysed by acetyl-CoA acyltransferase 2: ACAA2; acetyl-CoA acyltransferase: HADHB; acetyl-CoA acyltransferase 1: ACAA1.
Step 9: Lauroyl-CoA => 2-trans-Dodecenoyl-CoA. Lauroyl-CoA + FAD <=> 2-trans-Dodecenoyl-CoA + FADH2 (R03857, EC 1.3.3.6, 1.3.8.7, 1.3.8.8). Catalysed by acyl-CoA oxidase: ACOX3, ACOX1; acyl-CoA dehydrogenase: 128782727, ACADM; long-chain-acyl-CoA dehydrogenase: ACADL.
Step 10: 2-trans-Dodecenoyl-CoA <=> (S)-3-Hydroxydodecanoyl-CoA. (S)-3-Hydroxydodecanoyl-CoA <=> 2-trans-Dodecenoyl-CoA + H2O (R04170, EC 4.2.1.17). Catalysed by enoyl-CoA hydratase: ECHS1; enoyl-CoA hydratase / 3-hydroxyacyl-CoA dehydrogenase / 3,2-trans-enoyl-CoA isomerase: EHHADH; enoyl-CoA hydratase / long-chain 3-hydroxyacyl-CoA dehydrogenase: HADHA.
Step 11: (S)-3-Hydroxydodecanoyl-CoA <=> 3-Oxododecanoyl-CoA. (S)-3-Hydroxydodecanoyl-CoA + NAD+ <=> 3-Oxododecanoyl-CoA + NADH + H+ (R04741, EC 1.1.1.211, 1.1.1.35). Catalysed by 3-hydroxyacyl-CoA dehydrogenase: HADH; enoyl-CoA hydratase / 3-hydroxyacyl-CoA dehydrogenase / 3,2-trans-enoyl-CoA isomerase: EHHADH; enoyl-CoA hydratase / long-chain 3-hydroxyacyl-CoA dehydrogenase: HADHA.
Step 12: 3-Oxododecanoyl-CoA <=> Decanoyl-CoA + Acetyl-CoA. Decanoyl-CoA + Acetyl-CoA <=> CoA + 3-Oxododecanoyl-CoA (R04742, EC 2.3.1.16). Catalysed by acetyl-CoA acyltransferase 2: ACAA2; acetyl-CoA acyltransferase: HADHB; acetyl-CoA acyltransferase 1: ACAA1.
Step 13: Decanoyl-CoA => trans-Dec-2-enoyl-CoA. Decanoyl-CoA + FAD <=> trans-Dec-2-enoyl-CoA + FADH2 (R04754, EC 1.3.3.6, 1.3.8.7, 1.3.8.8). Catalysed by acyl-CoA oxidase: ACOX3, ACOX1; acyl-CoA dehydrogenase: 128782727, ACADM; long-chain-acyl-CoA dehydrogenase: ACADL.
Step 14: trans-Dec-2-enoyl-CoA <=> (S)-Hydroxydecanoyl-CoA. (S)-Hydroxydecanoyl-CoA <=> trans-Dec-2-enoyl-CoA + H2O (R04744, EC 4.2.1.17). Catalysed by enoyl-CoA hydratase: ECHS1; enoyl-CoA hydratase / 3-hydroxyacyl-CoA dehydrogenase / 3,2-trans-enoyl-CoA isomerase: EHHADH; enoyl-CoA hydratase / long-chain 3-hydroxyacyl-CoA dehydrogenase: HADHA.
Step 15: (S)-Hydroxydecanoyl-CoA <=> 3-Oxodecanoyl-CoA. (S)-Hydroxydecanoyl-CoA + NAD+ <=> 3-Oxodecanoyl-CoA + NADH + H+ (R04743, EC 1.1.1.211, 1.1.1.35). Catalysed by 3-hydroxyacyl-CoA dehydrogenase: HADH; enoyl-CoA hydratase / 3-hydroxyacyl-CoA dehydrogenase / 3,2-trans-enoyl-CoA isomerase: EHHADH; enoyl-CoA hydratase / long-chain 3-hydroxyacyl-CoA dehydrogenase: HADHA.
Step 16: 3-Oxodecanoyl-CoA <=> Octanoyl-CoA + Acetyl-CoA. Octanoyl-CoA + Acetyl-CoA <=> CoA + 3-Oxodecanoyl-CoA (R03778, EC 2.3.1.16). Catalysed by acetyl-CoA acyltransferase 2: ACAA2; acetyl-CoA acyltransferase: HADHB; acetyl-CoA acyltransferase 1: ACAA1.
Step 17: Octanoyl-CoA => trans-Oct-2-enoyl-CoA. Octanoyl-CoA + FAD <=> trans-Oct-2-enoyl-CoA + FADH2 (R03777, EC 1.3.3.6, 1.3.8.7, 1.3.8.8). Catalysed by acyl-CoA oxidase: ACOX3, ACOX1; acyl-CoA dehydrogenase: 128782727, ACADM; long-chain-acyl-CoA dehydrogenase: ACADL.
Step 18: trans-Oct-2-enoyl-CoA <=> (S)-3-Hydroxyoctanoyl-CoA. (S)-3-Hydroxyoctanoyl-CoA <=> trans-Oct-2-enoyl-CoA + H2O (R04746, EC 4.2.1.17). Catalysed by enoyl-CoA hydratase: ECHS1; enoyl-CoA hydratase / 3-hydroxyacyl-CoA dehydrogenase / 3,2-trans-enoyl-CoA isomerase: EHHADH; enoyl-CoA hydratase / long-chain 3-hydroxyacyl-CoA dehydrogenase: HADHA.
Step 19: (S)-3-Hydroxyoctanoyl-CoA <=> 3-Oxooctanoyl-CoA. (S)-3-Hydroxyoctanoyl-CoA + NAD+ <=> 3-Oxooctanoyl-CoA + NADH + H+ (R04745, EC 1.1.1.211, 1.1.1.35). Catalysed by 3-hydroxyacyl-CoA dehydrogenase: HADH; enoyl-CoA hydratase / 3-hydroxyacyl-CoA dehydrogenase / 3,2-trans-enoyl-CoA isomerase: EHHADH; enoyl-CoA hydratase / long-chain 3-hydroxyacyl-CoA dehydrogenase: HADHA.
Step 20: 3-Oxooctanoyl-CoA <=> Hexanoyl-CoA + Acetyl-CoA. Hexanoyl-CoA + Acetyl-CoA <=> CoA + 3-Oxooctanoyl-CoA (R04747, EC 2.3.1.16). Catalysed by acetyl-CoA acyltransferase 2: ACAA2; acetyl-CoA acyltransferase: HADHB; acetyl-CoA acyltransferase 1: ACAA1.
Step 21: Hexanoyl-CoA => trans-Hex-2-enoyl-CoA. Hexanoyl-CoA + FAD <=> trans-Hex-2-enoyl-CoA + FADH2 (R04751, EC 1.3.3.6, 1.3.8.1, 1.3.8.5, 1.3.8.7, 1.3.8.8). Catalysed by acyl-CoA oxidase: ACOX3, ACOX1; butyryl-CoA dehydrogenase: ACADS (128797411); acyl-CoA dehydrogenase: 128782727, ACADM; long-chain-acyl-CoA dehydrogenase: ACADL; short-chain 2-methylacyl-CoA dehydrogenase: ACADSB (128791453).
Step 22: trans-Hex-2-enoyl-CoA <=> (S)-Hydroxyhexanoyl-CoA. (S)-Hydroxyhexanoyl-CoA <=> trans-Hex-2-enoyl-CoA + H2O (R04749, EC 4.2.1.17). Catalysed by enoyl-CoA hydratase: ECHS1; enoyl-CoA hydratase / 3-hydroxyacyl-CoA dehydrogenase / 3,2-trans-enoyl-CoA isomerase: EHHADH; enoyl-CoA hydratase / long-chain 3-hydroxyacyl-CoA dehydrogenase: HADHA.
Step 23: (S)-Hydroxyhexanoyl-CoA <=> 3-Oxohexanoyl-CoA. (S)-Hydroxyhexanoyl-CoA + NAD+ <=> 3-Oxohexanoyl-CoA + NADH + H+ (R04748, EC 1.1.1.211, 1.1.1.35). Catalysed by 3-hydroxyacyl-CoA dehydrogenase: HADH; enoyl-CoA hydratase / 3-hydroxyacyl-CoA dehydrogenase / 3,2-trans-enoyl-CoA isomerase: EHHADH; enoyl-CoA hydratase / long-chain 3-hydroxyacyl-CoA dehydrogenase: HADHA.
Step 24: 3-Oxohexanoyl-CoA <=> Butanoyl-CoA + Acetyl-CoA. Acetyl-CoA + Butanoyl-CoA <=> CoA + 3-Oxohexanoyl-CoA (R01177, EC 2.3.1.16, 2.3.1.9). Catalysed by acetyl-CoA C-acetyltransferase: ACAT1 (128782233), ACAT2 (128785496); acetyl-CoA acyltransferase 2: ACAA2; acetyl-CoA acyltransferase: HADHB; acetyl-CoA acyltransferase 1: ACAA1.
Step 25: Butanoyl-CoA => Crotonoyl-CoA. Butanoyl-CoA + FAD <=> FADH2 + Crotonoyl-CoA (R01175, EC 1.3.3.6, 1.3.8.1, 1.3.8.7). Catalysed by acyl-CoA oxidase: ACOX3, ACOX1; butyryl-CoA dehydrogenase: ACADS; acyl-CoA dehydrogenase: 128782727, ACADM; short-chain 2-methylacyl-CoA dehydrogenase: ACADSB.
Step 26: Crotonoyl-CoA <=> (S)-3-Hydroxybutanoyl-CoA. (S)-3-Hydroxybutanoyl-CoA <=> Crotonoyl-CoA + H2O (R03026, EC 4.2.1.17). Catalysed by enoyl-CoA hydratase: ECHS1; enoyl-CoA hydratase / 3-hydroxyacyl-CoA dehydrogenase / 3,2-trans-enoyl-CoA isomerase: EHHADH; enoyl-CoA hydratase / long-chain 3-hydroxyacyl-CoA dehydrogenase: HADHA.
Step 27: (S)-3-Hydroxybutanoyl-CoA <=> Acetoacetyl-CoA. (S)-3-Hydroxybutanoyl-CoA + NAD+ <=> Acetoacetyl-CoA + NADH + H+ (R01975, EC 1.1.1.35). Catalysed by 3-hydroxyacyl-CoA dehydrogenase: HADH; enoyl-CoA hydratase / 3-hydroxyacyl-CoA dehydrogenase / 3,2-trans-enoyl-CoA isomerase: EHHADH.
Step 28: Acetoacetyl-CoA <=> Acetyl-CoA. 2 Acetyl-CoA <=> CoA + Acetoacetyl-CoA (R00238, EC 2.3.1.16, 2.3.1.9). Catalysed by acetyl-CoA C-acetyltransferase: ACAT1, ACAT2; acetyl-CoA acyltransferase 2: ACAA2; acetyl-CoA acyltransferase: HADHB; acetyl-CoA acyltransferase 1: ACAA1.

Further reactions
* Hexadecanoic acid <=> Palmitoyl-CoA. ATP + Hexadecanoic acid + CoA <=> AMP + Palmitoyl-CoA + Diphosphate (R01280, EC 6.2.1.3). Catalysed by long-chain-fatty-acid---CoA ligase: ACSL1 (128787164), ACSL5 (128791688), ACSL3 (128793037), ACSL4 (128795430), ACSL6 (128795559).
* L-Palmitoylcarnitine => Palmitoyl-CoA. Palmitoyl-CoA + L-Carnitine <=> CoA + L-Palmitoylcarnitine (R01923, EC 2.3.1.21). Catalysed by carnitine O-palmitoyltransferase 1, liver isoform: CPT1A (128789405); carnitine O-palmitoyltransferase 2: CPT2 (128792357); carnitine O-palmitoyltransferase 1, muscle isoform: CPT1B (128788504).
* Glutaryl-CoA => Crotonoyl-CoA. Glutaryl-CoA + FAD <=> FADH2 + Crotonoyl-CoA + CO2 (R02487, EC 1.3.8.6). Catalysed by glutaryl-CoA dehydrogenase: GCDH (128782621).
* cis,cis-3,6-Dodecadienoyl-CoA <=> trans,cis-Lauro-2,6-dienoyl-CoA (R04756, EC 5.3.3.8). Catalysed by enoyl-CoA hydratase / 3-hydroxyacyl-CoA dehydrogenase / 3,2-trans-enoyl-CoA isomerase: EHHADH.
* Primary alcohol <=> Aldehyde. Primary alcohol + NAD+ <=> Aldehyde + NADH + H+ (R00623, EC 1.1.1.1). Catalysed by S-(hydroxymethyl)glutathione dehydrogenase / alcohol dehydrogenase: 128787302.
* Aldehyde <=> Fatty acid. Aldehyde + NAD+ + H2O <=> Fatty acid + NADH + H+ (R00631, EC 1.2.1.3). Catalysed by aldehyde dehydrogenase family 9 member A1: ALDH9A1 (128791984); aldehyde dehydrogenase family 7 member A1: ALDH7A1 (128782333).
* Fatty acid => omega-Hydroxy fatty acid. Fatty acid + Oxygen + [Reduced NADPH---hemoprotein reductase] <=> omega-Hydroxy fatty acid + [Oxidized NADPH---hemoprotein reductase] + H2O (R01348, EC 1.14.14.80). Catalysed by long-chain fatty acid omega-monooxygenase: 128786627.

The pathway described above: Fatty acid degradation - Vidua chalybeata (village indigobird)
KEGG pathway vcha00071
Class: Metabolism > Lipid metabolism

Modules complete in this genome
* beta-Oxidation, acyl-CoA synthesis (M00086)
* beta-Oxidation (M00087)
